Non-homologous end-joining - Neorhizobium sp. SOG26
KEGG pathway neo03450
Organism: Neorhizobium sp. SOG26 (Prokaryotes > Bacteria > Alphaproteobacteria > Neorhizobium)
Genes are placed on KEGG's reference pathway by orthology. The organism may not use every step.
Class: Genetic Information Processing > Replication and repair

[Genes]
* CYG48_11845: Ku protein [K10979]
* CYG48_11855: Ku protein [K10979]
* CYG48_19470: Ku protein [K10979]
* CYG48_19475: Ku protein [K10979]
* CYG48_05565: ATP-dependent DNA ligase [K01971; EC 6.5.1.1]
* ligD (CYG48_11850): DNA ligase D [K01971; EC 6.5.1.1]
* ligD (CYG48_19460): DNA ligase D [K01971; EC 6.5.1.1]
* CYG48_19465: ATP-dependent DNA ligase [K01971; EC 6.5.1.1]
